Viral carcinogenesis - Equus asinus (ass)
KEGG pathway eai05203
Organism: Equus asinus (ass) (Eukaryotes > Animals > Mammals > Perissodactyla)
Projected from a reference pathway through KEGG orthologs, so not all of it need apply to this organism.
Class: Human Diseases > Cancer: overview

[Interactions and regulation (reference wiring, genes placed by orthology)]
  MDM2 inhibits TP53.
  CREBBP/EP300 inhibits TP53.
  PSMC1 inhibits RB1.

[Genes]
  PKM (106836637): pyruvate kinase PKM isoform X1 [K00873; EC 2.7.1.40]
  PIK3CA (106829313): phosphatidylinositol 4,5-bisphosphate 3-kinase catalytic subunit alpha isoform isoform X1 [K00922; EC 2.7.1.153]
  PIK3CD (106836695): phosphatidylinositol 4,5-bisphosphate 3-kinase catalytic subunit delta isoform isoform X1 [K00922; EC 2.7.1.153]
  PIK3CB (106838100): phosphatidylinositol 4,5-bisphosphate 3-kinase catalytic subunit beta isoform [K00922; EC 2.7.1.153]
  CDK1 (106826179): cyclin-dependent kinase 1 isoform X1 [K02087; EC 2.7.11.22, 2.7.11.23]
  CDK4 (106833016): cyclin-dependent kinase 4 [K02089; EC 2.7.11.22]
  CDK6 (106832259): cyclin-dependent kinase 6 [K02091; EC 2.7.11.22]
  ATP6V0D1 (106822427): V-type proton ATPase subunit d 1 [K02146]
  ATP6V0D2 (106829848): V-type proton ATPase subunit d 2 isoform X1 [K02146]
  BAD (106833626): bcl2-associated agonist of cell death [K02158]
  BAX (106838268): apoptosis regulator BAX isoform X1 [K02159]
  CASP3 (106830081): caspase-3 isoform X1 [K02187; EC 3.4.22.56]
  CDK2 (106841302): cyclin-dependent kinase 2 isoform X1 [K02206; EC 2.7.11.22]
  CHEK1 (106835962): serine/threonine-protein kinase Chk1 isoform X1 [K02216; EC 2.7.11.1]
  POLB (106828958): DNA polymerase beta [K02330; EC 2.7.7.7, 4.2.99.-]
  NFKB1 (106825951): nuclear factor NF-kappa-B p105 subunit isoform X1 [K02580]
  PIK3R3 (106822593): phosphoinositide-3-kinase regulatory subunit alpha/beta/delta [K02649]
  PIK3R2 (106824993): LOW QUALITY PROTEIN: phosphatidylinositol 3-kinase regulatory subunit beta [K02649]
  PIK3R1 (106840141): phosphatidylinositol 3-kinase regulatory subunit alpha isoform X2 [K02649]
  HRAS (106824973): GTPase HRas isoform X1 [K02833]
  PSMC1 (106825368): 26S proteasome regulatory subunit 4 [K03062]
  106824399: TATA box-binding protein-like 2 isoform X5 [K03120]
  106824481: LOW QUALITY PROTEIN: TATA-box-binding protein-like [K03120]
  TBPL2 (106826988): LOW QUALITY PROTEIN: TATA box-binding protein-like 2 [K03120]
  TBP (106827776): TATA-box-binding protein [K03120]
  TBPL1 (106837175): TATA box-binding protein-like 1 isoform X2 [K03120]
  GTF2A1 (106834797): transcription initiation factor IIA subunit 1 isoform X1 [K03122]
  GTF2A1L (106835493): TFIIA-alpha and beta-like factor isoform X1 [K03122]
  GTF2A2 (106837504): transcription initiation factor IIA subunit 2 [K03123]
  GTF2B (106831584): transcription initiation factor IIB [K03124]
  GTF2E1 (106823726): general transcription factor IIE subunit 1 [K03136]
  GTF2E2 (106824476): transcription initiation factor IIE subunit beta [K03137]
  GTF2H1 (106837533): general transcription factor IIH subunit 1 [K03141]
  GTF2H2 (106838053): general transcription factor IIH subunit 2 [K03142]
  GTF2H3 (106842341): general transcription factor IIH subunit 3 isoform X1 [K03143]
  GTF2H4 (106825499): general transcription factor IIH subunit 4 [K03144]
  LTBR (106831481): tumor necrosis factor receptor superfamily member 3 isoform X2 [K03159]
  TRADD (106822449): tumor necrosis factor receptor type 1-associated DEATH domain protein [K03171]
  TRAF1 (106824204): TNF receptor-associated factor 1 [K03172]
  TRAF2 (106845532): TNF receptor-associated factor 2 isoform X4 [K03173; EC 2.3.2.27]
  TRAF3 (106839629): TNF receptor-associated factor 3 [K03174]
  CDC20 (106847903): cell division cycle protein 20 homolog isoform X2 [K03363]
  SKP2 (106824722): S-phase kinase-associated protein 2 isoform X1 [K03875]
  LOC106827903 (106827903): complement C3-like [K03990]
  LOC106832730 (106832730): complement C3 [K03990]
  CCR3 (106838390): C-C chemokine receptor type 3 [K04178]
  CCR4 (106838005): C-C chemokine receptor type 4 [K04179]
  CCR5 (106838387): C-C chemokine receptor type 5 [K04180]
  CCR8 (106842851): C-C chemokine receptor type 8 [K04183]
  PRKACB (106824036): cAMP-dependent protein kinase catalytic subunit beta isoform X1 [K04345; EC 2.7.11.11]
  PRKACA (106844316): cAMP-dependent protein kinase catalytic subunit alpha isoform X1 [K04345; EC 2.7.11.11]
  GRB2 (106830292): growth factor receptor-bound protein 2 isoform X1 [K04364]
  MAPK3 (106845632): mitogen-activated protein kinase 3 [K04371; EC 2.7.11.24]
  MAPK1 (106848262): mitogen-activated protein kinase 1 [K04371; EC 2.7.11.24]
  ATF4 (106842437): cyclic AMP-dependent transcription factor ATF-4 [K04374]
  SRF (106828696): serum response factor [K04378]
  RAC1 (106840518): ras-related C3 botulinum toxin substrate 1 isoform X1 [K04392]
  CDC42 (106840004): cell division control protein 42 homolog isoform X1 [K04393]
  CASP8 (106823493): caspase-8 [K04398; EC 3.4.22.61]
  106823339: LOW QUALITY PROTEIN: MAP kinase-activated protein kinase 2 [K04443; EC 2.7.11.1]
  JUN (106833477): LOW QUALITY PROTEIN: transcription factor AP-1 [K04448]
  ATF2 (106837905): cyclic AMP-dependent transcription factor ATF-2 isoform X2 [K04450]
  TP53 (106844218): cellular tumor antigen p53 [K04451]
  NFKB2 (106837992): nuclear factor NF-kappa-B p100 subunit isoform X1 [K04469]
  CREBBP (106826020): CREB-binding protein isoform X2 [K04498; EC 2.3.1.48]
  EP300 (106842456): histone acetyltransferase p300 isoform X1 [K04498; EC 2.3.1.48]
  CCND1 (106844248): G1/S-specific cyclin-D1 [K04503]
  RHOA (106830690): transforming protein RhoA [K04513]
  RBL1 (106835054): retinoblastoma-like protein 1 isoform X1 [K04681]
  CDKN2B (106824765): cyclin-dependent kinase 4 inhibitor B [K04685]
  STAT3 (106826327): signal transducer and activator of transcription 3 isoform X1 [K04692]
  IRF9 (106848581): interferon regulatory factor 9 isoform X1 [K04693]
  NFKBIA (106838803): NF-kappa-B inhibitor alpha [K04734]
  RELA (106833569): transcription factor p65 isoform X1 [K04735]
  IL6ST (106843367): interleukin-6 receptor subunit beta isoform X2 [K05060]
  IRF3 (106824161): interferon regulatory factor 3 isoform X3 [K05411]
  ACTN4 (106836069): alpha-actinin-4 isoform X1 [K05699]
  ACTN1 (106843321): alpha-actinin-1 isoform X1 [K05699]
  SRC (106835088): proto-oncogene tyrosine-protein kinase Src [K05704; EC 2.7.10.2]
  PXN (106844784): paxillin isoform X1 [K05760]
  GSN (106824196): gelsolin isoform X1 [K05768]
  SCIN (106845181): adseverin isoform X1 [K05768]
  LYN (106841654): tyrosine-protein kinase Lyn isoform X1 [K05854; EC 2.7.10.2]
  SYK (106839739): tyrosine-protein kinase SYK isoform X1 [K05855; EC 2.7.10.2]
  CREB1 (106828159): cyclic AMP-responsive element-binding protein 1 isoform X1 [K05870]
  RBPJ (106840442): recombining binding protein suppressor of hairless isoform X2 [K06053]
  RBPJL (106842993): recombining binding protein suppressor of hairless-like protein [K06053]
  KAT2A (106826413): histone acetyltransferase KAT2A isoform X1 [K06062; EC 2.3.1.48]
  KAT2B (106831750): LOW QUALITY PROTEIN: histone acetyltransferase KAT2B [K06062; EC 2.3.1.48]
  SNW1 (106834807): SNW domain-containing protein 1 [K06063]
  HDAC1 (106829049): histone deacetylase 1 [K06067; EC 3.5.1.98]
  HDAC2 (106847042): histone deacetylase 2 [K06067; EC 3.5.1.98]
  RB1 (106829635): retinoblastoma-associated protein isoform X1 [K06618]
  106824796: cyclin-dependent kinase 4 inhibitor B-like isoform X1 [K06621]
  CDKN1B (106826745): cyclin-dependent kinase inhibitor 1B [K06624]
  CDKN1A (106824579): cyclin-dependent kinase inhibitor 1 [K06625]
  CCNE2 (106831458): G1/S-specific cyclin-E2 isoform X1 [K06626]
  CCNE1 (106832401): G1/S-specific cyclin-E1 isoform X1 [K06626]
  CCNA1 (106826104): cyclin-A1 [K06627]
  CCNA2 (106834074): cyclin-A2 [K06627]
  YWHAE (106822015): 14-3-3 protein epsilon isoform X1 [K06630]
  MDM2 (106843578): E3 ubiquitin-protein ligase Mdm2 isoform X1 [K06643; EC 2.3.2.27]
  MAD1L1 (106834769): mitotic spindle assembly checkpoint protein MAD1 [K06679]
  106825024: HLA class I histocompatibility antigen, alpha chain G-like [K06751]
  106825025: saoe class I histocompatibility antigen, A alpha chain-like [K06751]
  106825028: LOW QUALITY PROTEIN: class I histocompatibility antigen, Gogo-B*0101 alpha chain-like [K06751]
  106825489: patr class I histocompatibility antigen, B-2 alpha chain-like [K06751]
  106827642: HLA class I histocompatibility antigen, alpha chain G-like isoform X1 [K06751]
  106827644: saoe class I histocompatibility antigen, A alpha chain-like [K06751]
  106827951: HLA class I histocompatibility antigen, alpha chain G-like isoform X9 [K06751]
  106831871: LOW QUALITY PROTEIN: class I histocompatibility antigen, Gogo-OKO alpha chain [K06751]
  106831887: HLA class I histocompatibility antigen, alpha chain G-like isoform X1 [K06751]
  106836238: class I histocompatibility antigen, Gogo-B*0103 alpha chain-like [K06751]
  106836252: patr class I histocompatibility antigen, A-2 alpha chain-like isoform X1 [K06751]
  106836370: popy Class I histocompatibility antigen, A-1 alpha chain-like [K06751]
  106841657: HLA class I histocompatibility antigen, A alpha chain-like isoform X1 [K06751]
  106843523: patr class I histocompatibility antigen, A-2 alpha chain isoform X1 [K06751]
  106848244: patr class I histocompatibility antigen, A-126 alpha chain-like isoform X4 [K06751]
  123287556: LOW QUALITY PROTEIN: class I histocompatibility antigen, Gogo-OKO alpha chain-like [K06751]
  123287558: saoe class I histocompatibility antigen, A alpha chain-like [K06751]
  123288256: HLA class I histocompatibility antigen, alpha chain G-like [K06751]
  IKBKG (106828814): NF-kappa-B essential modulator isoform X1 [K07210]
  KRAS (106825548): GTPase KRas isoform X2 [K07827]
  106829397: GTPase KRas [K07827]
  NRAS (106835678): GTPase NRas [K07828]
  RASA2 (106838119): ras GTPase-activating protein 2 isoform X1 [K08053]
  HPN (106829219): serine protease hepsin [K08665; EC 3.4.21.106]
  CREB5 (106831046): cyclic AMP-responsive element-binding protein 5 isoform X1 [K09047]
  CREB3L2 (106829982): cyclic AMP-responsive element-binding protein 3-like protein 2 isoform X1 [K09048]
  CREB3L3 (106832323): LOW QUALITY PROTEIN: cyclic AMP-responsive element-binding protein 3-like protein 3 [K09048]
  CREB3L1 (106843990): cyclic AMP-responsive element-binding protein 3-like protein 1 [K09048]
  CREB3L4 (106846249): cyclic AMP-responsive element-binding protein 3-like protein 4 isoform X2 [K09048]
  CREB3 (106846981): LOW QUALITY PROTEIN: cyclic AMP-responsive element-binding protein 3 [K09048]
  ATF6B (106831009): cyclic AMP-dependent transcription factor ATF-6 beta isoform X1 [K09049]
  REL (106829969): proto-oncogene c-Rel isoform X1 [K09254]
  IRF7 (106824966): interferon regulatory factor 7 isoform X2 [K09447]
  DNAJA3 (106826004): DnaJ homolog subfamily A member 3 [K09504]
  TRAF5 (106827146): LOW QUALITY PROTEIN: TNF receptor-associated factor 5 [K09849]
  PMAIP1 (106842499): phorbol-12-myristate-13-acetate-induced protein 1 [K10131]
  CCND2 (106831500): G1/S-specific cyclin-D2 [K10151]
  CCND3 (106824516): G1/S-specific cyclin-D3 isoform X1 [K10152]
  UBE3A (106833241): ubiquitin-protein ligase E3A isoform X1 [K10587; EC 2.3.2.26]
  DDB1 (106847575): DNA damage-binding protein 1 [K10610]
  UBR4 (106827970): LOW QUALITY PROTEIN: E3 ubiquitin-protein ligase UBR4 [K10691; EC 2.3.2.27]
  JAK1 (106838751): tyrosine-protein kinase JAK1 isoform X1 [K11217; EC 2.7.10.2]
  JAK3 (106830858): tyrosine-protein kinase JAK3 [K11218; EC 2.7.10.2]
  106826425: signal transducer and activator of transcription 5A [K11223]
  STAT5B (106826362): LOW QUALITY PROTEIN: signal transducer and activator of transcription 5B [K11224]
  LOC106821823 (106821823): histone H2B type 3-A [K11252]
  H2BC26 (106821824): histone H2B type 3-B [K11252]
  H2BK1 (106823315): histone H2B type 2-E1 [K11252]
  LOC106823452 (106823452): histone H2B type 2-E [K11252]
  LOC106823472 (106823472): histone H2B type 1-C/E/F/G/I [K11252]
  LOC106823473 (106823473): histone H2B type 1-N [K11252]
  LOC106823475 (106823475): histone H2B type 1-C/E/F/G/I [K11252]
  LOC106823476 (106823476): histone H2B type 2-E [K11252]
  LOC106827899 (106827899): late histone H2B.L4-like [K11252]
  LOC106827901 (106827901): late histone H2B.L4-like [K11252]
  LOC106829710 (106829710): histone H2B type 1-J [K11252]
  LOC106829712 (106829712): histone H2B type 1-K [K11252]
  LOC106837811 (106837811): histone H2B type 1-C/E/F/G/I-like [K11252]
  LOC106837815 (106837815): histone H2B type 2-E-like [K11252]
  LOC106837823 (106837823): histone H2B type 1-L-like [K11252]
  LOC106837833 (106837833): histone H2B type 1-M [K11252]
  LOC106837834 (106837834): histone H2B type 1-C/E/F/G/I [K11252]
  LOC106837835 (106837835): histone H2B type 1-L [K11252]
  LOC106837836 (106837836): histone H2B type 1-C/E/F/G/I [K11252]
  LOC106837837 (106837837): histone H2B type 1-B [K11252]
  H2BC1 (106837852): histone H2B type 1-A [K11252]
  LOC106838062 (106838062): histone H2B subacrosomal variant-like [K11252]
  H2BC21 (106846572): histone H2B type 2-E [K11252]
  LOC106846577 (106846577): histone H2B type 2-E [K11252]
  LOC106848292 (106848292): histone H2B type 2-F-like [K11252]
  LOC123280633 (123280633): histone H2B type 2-E [K11252]
  LOC123282516 (123282516): late histone H2B.L4-like [K11252]
  LOC123282582 (123282582): late histone H2B.L4-like [K11252]
  123288462: histone H2B type 1-C/E/F/G/I [K11252]
  LOC139046081 (139046081): histone H2B [K11252]
  106829715: histone H4 [K11254]
  106837822: histone H4 [K11254]
  106837838: histone H4 [K11254]
  106837839: histone H4 [K11254]
  106837843: histone H4 [K11254]
  HDAC3 (106836963): histone deacetylase 3 isoform X1 [K11404; EC 3.5.1.98]
  HDAC8 (106835298): histone deacetylase 8 isoform X1 [K11405; EC 3.5.1.98]
  HDAC4 (106832203): LOW QUALITY PROTEIN: histone deacetylase 4 [K11406; EC 3.5.1.98]
  HDAC5 (106836446): histone deacetylase 5 isoform X4 [K11406; EC 3.5.1.98]
  HDAC6 (106826974): histone deacetylase 6 isoform X3 [K11407; EC 3.5.1.98]
  HDAC7 (106836841): LOW QUALITY PROTEIN: histone deacetylase 7 [K11408; EC 3.5.1.98]
  HDAC9 (106824358): histone deacetylase 9 isoform X5 [K11409; EC 3.5.1.98]
  HDAC11 (106829378): histone deacetylase 11 isoform X1 [K11418; EC 3.5.1.98]
  DDX3X (106830860): ATP-dependent RNA helicase DDX3X isoform X1 [K11594; EC 5.6.2.7]
  CHD4 (106847291): chromodomain-helicase-DNA-binding protein 4 [K11643; EC 5.6.2.-]
  USP7 (106836766): ubiquitin carboxyl-terminal hydrolase 7 isoform X3 [K11838; EC 3.4.19.12]
  DLG1 (106848317): disks large protein 1 [K12076]
  EGR2 (106826178): E3 SUMO-protein ligase EGR2 isoform X1 [K12496]
  EGR3 (106847720): early growth response protein 3 isoform X2 [K12497]
  HNRNPK (106823058): heterogeneous nuclear ribonucleoprotein K [K12886]
  BAK1 (106834586): bcl-2 homologous antagonist/killer [K14021]
  VDAC3 (106828962): voltage-dependent anion-selective channel protein 3 isoform X1 [K15041]
  VAC14 (106823445): vacuole morphology and inheritance protein 14 [K15305]
  RANBP1 (106827531): Ran-binding protein 1 [K15306]
  SP100 (106827874): nuclear autoantigen Sp-100 isoform X1 [K15413]
  SND1 (106839560): staphylococcal nuclease domain-containing protein 1 [K15979]
  MRPS18B (106825483): small subunit ribosomal protein S18b, mitochondrial [K16174]
  SCRIB (106841851): protein scribble [K16175]
  EIF2AK2 (106825858): interferon-induced, double-stranded RNA-activated protein kinase isoform X1 [K16195; EC 2.7.11.1]
  YWHAB (106843008): 14-3-3 protein beta/alpha isoform X1 [K16197]
  YWHAQ (106847477): 14-3-3 protein theta [K16197]
  YWHAZ (106847839): 14-3-3 protein zeta/delta [K16197]
  YWHAH (106826717): 14-3-3 protein eta [K16198]
  YWHAG (106839278): 14-3-3 protein gamma [K16198]
  RBL2 (106822536): retinoblastoma-like protein 2 isoform X1 [K16332]
  HDAC10 (106846003): polyamine deacetylase HDAC10 isoform X2 [K18671; EC 3.5.1.98]
